Organism: Microbotryum lychnidis-dioicae p1A1 Lamole. Proteins placed by automatic annotation (unreviewed entries).

Sub-pathway: AMP from adenine
Step 1 of 1: adenine phosphoribosyltransferase (EC 2.4.2.7). Genes: MVLG_03922 (U5H9N3)
  AMP + diphosphate = 5-phospho-alpha-D-ribose 1-diphosphate + adenine [RHEA:16609]

Sub-pathway: AMP from adenosine
Step 1 of 1: adenosine kinase (EC 2.7.1.20). Genes: MVLG_04098 (U5HA63)
  adenosine + ATP = AMP + ADP + H(+) [RHEA:20824]

Pathway: AMP biosynthesis via salvage pathway (purine metabolism) in Microbotryum lychnidis-dioicae p1A1 Lamole.
